MapMan bin: Phytohormone action > ethylene > perception and signal transduction > receptor protein (ETR/ERS)
Species: Elaeis guineensis
Database: MapMan bin assignment (PLAZA 5.0)
Identifier: 11.5.2.1
Parent bin: Phytohormone action > ethylene > perception and signal transduction

Genes assigned to this bin (7):
- p5.00_sc00009_p0069
- p5.00_sc00025_p0050
- p5.00_sc00069_p0018
- p5.00_sc00085_p0030
- p5.00_sc00102_p0013
- p5.00_sc00134_p0052
- p5.00_sc00193_p0004
